Arginine biosynthesis - Aequorivita ciconiae
KEGG pathway aev00220
Organism: Aequorivita ciconiae (Prokaryotes > Bacteria > Bacteroidota > Aequorivita)
Genes are placed on KEGG's reference pathway by orthology. The organism may not use every step.
Class: Metabolism > Amino acid metabolism

## Reactions
- N-Acetyl-L-glutamate 5-semialdehyde => N-Acetylornithine. N-Acetylornithine + 2-Oxoglutarate <=> N-Acetyl-L-glutamate 5-semialdehyde + L-Glutamate (R02283, EC 2.6.1.11). Catalysed by acetylornithine/N-succinyldiaminopimelate aminotransferase: EI546_02650.
- Ammonia => L-Glutamine. ATP + L-Glutamate + Ammonia <=> ADP + Orthophosphate + L-Glutamine (R00253, EC 6.3.1.2). Catalysed by glutamine synthetase: EI546_04300.
- L-Glutamine => Carbamoyl phosphate. 2 ATP + L-Glutamine + HCO3- + H2O <=> 2 ADP + Orthophosphate + L-Glutamate + Carbamoyl phosphate (R00575, EC 6.3.5.5). Catalysed by carbamoyl-phosphate synthase large subunit: EI546_15635; carbamoyl-phosphate synthase small subunit: EI546_07335.
- L-Glutamate <=> Ammonia. L-Glutamate + NAD+ + H2O <=> 2-Oxoglutarate + Ammonia + NADH + H+ (R00243, EC 1.4.1.3). Catalysed by glutamate dehydrogenase (NAD(P)+): EI546_09875.
- L-Glutamate <=> Ammonia. L-Glutamate + NADP+ + H2O <=> 2-Oxoglutarate + Ammonia + NADPH + H+ (R00248, EC 1.4.1.3). Catalysed by glutamate dehydrogenase (NAD(P)+): EI546_09875.
- L-Glutamine => Ammonia. L-Glutamine + H2O <=> L-Glutamate + Ammonia (R00256, EC 3.5.1.2, 6.3.5.5). Catalysed by glutaminase: EI546_04510; carbamoyl-phosphate synthase large subunit: EI546_15635; carbamoyl-phosphate synthase small subunit: EI546_07335.
- 2-Oxoglutarate => L-Glutamate. L-Aspartate + 2-Oxoglutarate <=> Oxaloacetate + L-Glutamate (R00355, EC 2.6.1.1). Catalysed by aspartate aminotransferase: EI546_00425, EI546_14535.
